Homologous recombination - Candidatus Symbiobacter mobilis
KEGG pathway cbx03440
Organism: Candidatus Symbiobacter mobilis (Prokaryotes > Bacteria > Betaproteobacteria > Symbiobacter)
Projected from a reference pathway through KEGG orthologs, so not all of it need apply to this organism.
Class: Genetic Information Processing > Replication and repair

Genes
recJ (Cenrod_1151): single-stranded-DNA-specific exonuclease [K07462; EC 3.1.-.-]
ssb (Cenrod_1604): single-strand DNA-binding protein [K03111]
recO (Cenrod_2523): DNA repair protein RecO [K03584]
recR (Cenrod_0876): recombination protein RecR [K06187]
recA (Cenrod_1876): recombination protein RecA [K03553]
polA (Cenrod_1662): DNA polymerase I [K02335; EC 2.7.7.7]
ruvA (Cenrod_0979): holliday junction DNA helicase RuvA [K03550]
ruvB (Cenrod_2376): holliday junction DNA helicase RuvB [K03551; EC 5.6.2.4]
ruvC (Cenrod_0864): crossover junction endodeoxyribonuclease RuvC [K01159; EC 3.1.21.10]
Cenrod_1517: transcriptional regulator [K03655; EC 5.6.2.4]
recG-2 (Cenrod_1565): RecG-like helicase [K03655; EC 5.6.2.4]
Cenrod_1514: transcriptional regulator [K03655; EC 5.6.2.4]
recG-1 (Cenrod_0714): RecG-like helicase [K03655; EC 5.6.2.4]
dnaE (Cenrod_2513): DNA polymerase III subunit alpha [K02337; EC 2.7.7.7]
dnaN (Cenrod_0002): DNA polymerase III subunit beta [K02338; EC 2.7.7.7]
dnaX (Cenrod_0879): DNA polymerase III subunit gamma/tau [K02343; EC 2.7.7.7]
holA (Cenrod_1923): DNA polymerase III subunit delta [K02340; EC 2.7.7.7]
holB (Cenrod_1098): DNA polymerase III subunit delta' [K02341; EC 2.7.7.7]
dnaQ (Cenrod_0929): DNA polymerase III subunit epsilon [K02342; EC 2.7.7.7]
holC (Cenrod_2025): DNA polymerase III subunit chi [K02339; EC 2.7.7.7]
priA (Cenrod_1221): primosomal protein N' [K04066; EC 5.6.2.4]
priB (Cenrod_0269): primosomal replication protein N [K02686]
